A KEGG organism pathway
Organism: Methylocystis bryophila (Prokaryotes > Bacteria > Alphaproteobacteria > Methylocystis)
Genes are placed on KEGG's reference pathway by orthology. The organism may not use every step.

## Genes
  B1812_04915: channel protein TolC [K12340]
  B1812_19325: channel protein TolC [K12340]
  B1812_15355: type II secretion system protein GspD [K02453]
  B1812_15260: type II secretion protein F [K02455]
  B1812_15210: type II secretion system protein GspG [K02456]
  B1812_15255: type II secretion system protein GspH [K02457]
  B1812_15250: hypothetical protein [K02458]
  B1812_15245: hypothetical protein [K02459]
  B1812_15285: hypothetical protein [K02460]
  B1812_15270: hypothetical protein [K02461]
  B1812_15275: general secretion pathway protein GspM [K02462]
  B1812_15265: secretion system protein E [K02454; EC 7.4.2.8]
  B1812_08795: protein-export membrane protein SecD [K12257]
  B1812_08800: protein-export membrane protein SecF [K03074]
  B1812_01660: preprotein translocase subunit SecE [K03073]
  B1812_12330: preprotein translocase subunit SecG [K03075]
  B1812_15625: preprotein translocase subunit SecY [K03076]
  B1812_08790: preprotein translocase subunit YajC [K03210]
  B1812_02850: membrane protein insertase YidC [K03217]
  B1812_09345: preprotein translocase subunit SecA [K03070; EC 7.4.2.8]
  B1812_20680: signal recognition particle-docking protein FtsY [K03110]
  B1812_12250: protein-export chaperone SecB [K03071]
  B1812_03925: signal recognition particle protein [K03106; EC 3.6.5.4]
  B1812_13335: Sec-independent protein translocase TatA [K03116]
  B1812_13330: hypothetical protein [K03117]
  B1812_13325: twin arginine-targeting protein translocase TatC [K03118]
  B1812_21925: type VI secretion protein [K03197]
  B1812_21930: type VI secretion protein [K03198]
  B1812_21965: conjugal transfer protein [K03204]
  B1812_21955: hypothetical protein [K03201]
  B1812_21960: type VI secretion protein [K03203]
  B1812_21970: hypothetical protein [K03195]
  B1812_21935: type VI secretion protein [K03199; EC 7.4.2.8]
  B1812_21975: P-type DNA transfer ATPase VirB11 [K03196; EC 7.4.2.8]
  B1812_21980: hypothetical protein [K03205; EC 7.4.2.8]
  B1812_08825: hypothetical protein [K11903]

Name of this pathway: Bacterial secretion system - Methylocystis bryophila
KEGG pathway mbry03070
Class: Environmental Information Processing > Membrane transport
